One subsystem of Hypericibacter-adhaerens (paromita98/RECONSTRUCTION-OF-GENOME-SCALE-METABOLIC-MODEL), a genome-scale metabolic model of Hypericibacter adhaerens: 9 reactions and 3 genes.

reaction | equation | compartment | EC | gene rule | PMID
Uroporphyrinogen-III carboxy-lyase | 4 H+ + UroporphyrinogenIII => 4 CO2 + CoproporphyrinogenIII | cytosol | 4.1.1.37 | NZ_CP042582_1_5593018_5594043 | -
Coproporphyrinogen:oxygen oxidoreductase(decarboxylating) | 2 H+ + O2 + CoproporphyrinogenIII => 2 H2O + 2 CO2 + ProtoporphyrinogenIX | cytosol | 1.3.3.3 | NZ_CP042582_1_1036661_1035795 | -
Protoporphyrinogen-IX:oxygen oxidoreductase | 3 O2 + 2 ProtoporphyrinogenIX => 6 H2O + 2 Protoporphyrin | cytosol | 1.3.3.4 | - | -
Magnesium-protoporphyrin IX chelatase | H2O + ATP + Protoporphyrin + Mg <=> Phosphate + 3 H+ + ADP + Mg-protoporphyrin IX | cytosol | 6.6.1.1 | NZ_CP042582_1_4244418_4240705 | -
S-adenosyl-L-methionine:magnesium-protoporphyrin-IX O-methyltransferase | S-Adenosyl-L-methionine + Mg-protoporphyrin IX <=> S-Adenosyl-homocysteine + Mg-Protoporphyrin IX 13-monomethyl ester | cytosol | 2.1.1.11 | - | -
protoporphyrinogen oxidase (aerobic) | 1.5 O2 + ProtoporphyrinogenIX => 3 H2O + Protoporphyrin | cytosol | 1.3.3.4 | - | -
protoporphyrinogen oxidase (anaerobic) | 3 Fumarate + ProtoporphyrinogenIX => 3 Succinate + Protoporphyrin | cytosol | 1.3.3.4 | - | -
coproporphyrinogen oxidase | 2 H+ + 2 O2 + CoproporphyrinogenIII => 2 CO2 + 2 H2O2 + ProtoporphyrinogenIX | cytosol | 1.3.3.3 | NZ_CP042582_1_1036661_1035795 | -
Uroporphyrinogen I carboxy-lyase | 4 H+ + UroporphyrinogenI => 4 CO2 + CoproporphyrinogenI | cytosol | 4.1.1.37 | NZ_CP042582_1_5593018_5594043 | -

Genes: NZ_CP042582_1_5593018_5594043, NZ_CP042582_1_1036661_1035795, NZ_CP042582_1_4244418_4240705

Subsystem: 3,8-divinyl-chlorophyllide a biosynthesis I (aerobic, light-dependent)